# Tyrosine metabolism - Streptomyces solicamelliae
KEGG pathway ssoc00350
Organism: Streptomyces solicamelliae (Prokaryotes > Bacteria > Actinomycetota > Streptomyces)
Genes are placed on KEGG's reference pathway by orthology. The organism may not use every step.
Class: Metabolism > Amino acid metabolism

## Tyrosine degradation, tyrosine => homogentisate (module M00044, partly present)
1) L-Tyrosine <=> 3-(4-Hydroxyphenyl)pyruvate. L-Tyrosine + 2-Oxoglutarate <=> 3-(4-Hydroxyphenyl)pyruvate + L-Glutamate (R00734, EC 2.6.1.1, 2.6.1.9). Catalysed by aspartate aminotransferase: ABZO31_19620; aspartate aminotransferase: ABZO31_03245; histidinol-phosphate aminotransferase: cobC (ABZO31_06970), ABZO31_07995, hisC (ABZO31_16420).
2) 3-(4-Hydroxyphenyl)pyruvate => Homogentisate. 3-(4-Hydroxyphenyl)pyruvate + Oxygen <=> Homogentisate + CO2 (R02521, EC 1.13.11.27). Catalysed by 4-hydroxyphenylpyruvate dioxygenase: hppD (ABZO31_12285).
3) Homogentisate => 4-Maleylacetoacetate. Homogentisate + Oxygen <=> 4-Maleylacetoacetate (R02519, EC 1.13.11.5). Catalysed by homogentisate 1,2-dioxygenase: hmgA (ABZO31_06120).
4) 4-Maleylacetoacetate => 4-Fumarylacetoacetate. Reaction R03181. No gene is listed for this step.
5) 4-Fumarylacetoacetate => Acetoacetate + Fumarate. Acetoacetate + Fumarate <=> 4-Fumarylacetoacetate + H2O (R01364, EC 3.7.1.2). Catalysed by fumarylacetoacetase: fahA (ABZO31_19270).

## Further reactions
  L-Tyrosine => 3,4-Dihydroxy-L-phenylalanine. L-Tyrosine + Oxygen <=> 3,4-Dihydroxy-L-phenylalanine + H2O (R00731, EC 1.14.18.1). Catalysed by tyrosinase: ABZO31_21205.
  3,4-Dihydroxyphenylacetaldehyde => 3,4-Dihydroxyphenylacetate. 3,4-Dihydroxyphenylacetaldehyde + NAD+ + H2O <=> 3,4-Dihydroxyphenylacetate + NADH + H+ (R03300, EC 1.2.1.5). Catalysed by aldehyde dehydrogenase (NAD(P)+): ABZO31_33660.
  3,4-Dihydroxyphenylacetaldehyde => 3,4-Dihydroxyphenylacetate. 3,4-Dihydroxyphenylacetaldehyde + NADP+ + H2O <=> 3,4-Dihydroxyphenylacetate + NADPH + H+ (R03302, EC 1.2.1.5). Catalysed by aldehyde dehydrogenase (NAD(P)+): ABZO31_33660.
  5,6-Dihydroxyindole => Indole-5,6-quinone. 2 5,6-Dihydroxyindole + Oxygen <=> 2 Indole-5,6-quinone + 2 H2O (R04884, EC 1.14.18.1). Catalysed by tyrosinase: ABZO31_21205.
  Tyramine => 4-Hydroxyphenylacetaldehyde. Tyramine + H2O + Oxygen <=> 4-Hydroxyphenylacetaldehyde + Ammonia + Hydrogen peroxide (R02382, EC 1.4.3.21, 1.4.3.4). Catalysed by monoamine oxidase: ABZO31_06520, ABZO31_33650, ABZO31_33655; primary-amine oxidase: ABZO31_26190.
  4-Hydroxyphenylacetaldehyde <=> 4-Hydroxyphenylacetate. 4-Hydroxyphenylacetaldehyde + NAD+ + H2O <=> 4-Hydroxyphenylacetate + NADH + H+ (R02695, EC 1.2.1.5). Catalysed by aldehyde dehydrogenase (NAD(P)+): ABZO31_33660.
  Maleylpyruvate <=> 3-Fumarylpyruvate (R03868, EC 5.2.1.4). Catalysed by maleylpyruvate isomerase: ABZO31_07330.
  4-Hydroxyphenylacetaldehyde <=> 4-Hydroxyphenylacetate. 4-Hydroxyphenylacetaldehyde + NADP+ + H2O <=> 4-Hydroxyphenylacetate + NADPH + H+ (R02697, EC 1.2.1.5). Catalysed by aldehyde dehydrogenase (NAD(P)+): ABZO31_33660.
  L-Tyrosine => Dopaquinone. 3,4-Dihydroxy-L-phenylalanine + L-Tyrosine + Oxygen <=> Dopaquinone + 3,4-Dihydroxy-L-phenylalanine + H2O (R02078, EC 1.14.18.1). Catalysed by tyrosinase: ABZO31_21205.
  Succinate semialdehyde => Succinate. Succinate semialdehyde + NAD+ + H2O <=> Succinate + NADH + H+ (R00713, EC 1.2.1.16). Catalysed by succinate-semialdehyde dehydrogenase / glutarate-semialdehyde dehydrogenase: ABZO31_01785, ABZO31_20160, ABZO31_31280.
  Succinate semialdehyde => Succinate. Succinate semialdehyde + NADP+ + H2O <=> Succinate + NADPH + H+ (R00714, EC 1.2.1.16, 1.2.1.79). Catalysed by succinate-semialdehyde dehydrogenase / glutarate-semialdehyde dehydrogenase: ABZO31_01785, ABZO31_20160, ABZO31_31280.
  Dopamine => 3,4-Dihydroxyphenylacetaldehyde. Dopamine + H2O + Oxygen <=> 3,4-Dihydroxyphenylacetaldehyde + Ammonia + Hydrogen peroxide (R04300, EC 1.4.3.21, 1.4.3.4). Catalysed by monoamine oxidase: ABZO31_06520, ABZO31_33650, ABZO31_33655; primary-amine oxidase: ABZO31_26190.
  3-Methoxytyramine => 3-Methoxy-4-hydroxyphenylacetaldehyde. 3-Methoxytyramine + H2O + Oxygen <=> 3-Methoxy-4-hydroxyphenylacetaldehyde + Hydrogen peroxide + Ammonia (R04890, EC 1.4.3.4). Catalysed by monoamine oxidase: ABZO31_06520, ABZO31_33650, ABZO31_33655.
  3-Methoxy-4-hydroxyphenylacetaldehyde => Homovanillate. 3-Methoxy-4-hydroxyphenylacetaldehyde + NAD+ + H2O <=> Homovanillate + NADH + H+ (R04888, EC 1.2.1.5). Catalysed by aldehyde dehydrogenase (NAD(P)+): ABZO31_33660.
  3-Methoxy-4-hydroxyphenylacetaldehyde => Homovanillate. 3-Methoxy-4-hydroxyphenylacetaldehyde + NADP+ + H2O <=> Homovanillate + NADPH + H+ (R04889, EC 1.2.1.5). Catalysed by aldehyde dehydrogenase (NAD(P)+): ABZO31_33660.
  L-Noradrenaline => 3,4-Dihydroxymandelaldehyde. L-Noradrenaline + H2O + Oxygen <=> 3,4-Dihydroxymandelaldehyde + Ammonia + Hydrogen peroxide (R02532, EC 1.4.3.4). Catalysed by monoamine oxidase: ABZO31_06520, ABZO31_33650, ABZO31_33655.
  3,4-Dihydroxymandelaldehyde <=> 3,4-Dihydroxymandelate. 3,4-Dihydroxymandelaldehyde + NAD+ + H2O <=> 3,4-Dihydroxymandelate + NADH + H+ (R04882, EC 1.2.1.5). Catalysed by aldehyde dehydrogenase (NAD(P)+): ABZO31_33660.
  3,4-Dihydroxymandelaldehyde <=> 3,4-Dihydroxymandelate. 3,4-Dihydroxymandelaldehyde + NADP+ + H2O <=> 3,4-Dihydroxymandelate + NADPH + H+ (R04883, EC 1.2.1.5). Catalysed by aldehyde dehydrogenase (NAD(P)+): ABZO31_33660.
  L-Normetanephrine => 3-Methoxy-4-hydroxyphenylglycolaldehyde. L-Normetanephrine + H2O + Oxygen <=> 3-Methoxy-4-hydroxyphenylglycolaldehyde + Ammonia + Hydrogen peroxide (R04893, EC 1.4.3.4). Catalysed by monoamine oxidase: ABZO31_06520, ABZO31_33650, ABZO31_33655.
  3-Methoxy-4-hydroxyphenylglycolaldehyde => 3-Methoxy-4-hydroxymandelate. 3-Methoxy-4-hydroxyphenylglycolaldehyde + NAD+ + H2O <=> 3-Methoxy-4-hydroxymandelate + NADH + H+ (R04891, EC 1.2.1.5). Catalysed by aldehyde dehydrogenase (NAD(P)+): ABZO31_33660.
  3-Methoxy-4-hydroxyphenylglycolaldehyde => 3-Methoxy-4-hydroxymandelate. 3-Methoxy-4-hydroxyphenylglycolaldehyde + NADP+ + H2O <=> 3-Methoxy-4-hydroxymandelate + NADPH + H+ (R04892, EC 1.2.1.5). Catalysed by aldehyde dehydrogenase (NAD(P)+): ABZO31_33660.
  L-Adrenaline => 3,4-Dihydroxymandelaldehyde. L-Adrenaline + H2O + Oxygen <=> 3,4-Dihydroxymandelaldehyde + Methylamine + Hydrogen peroxide (R02919, EC 1.4.3.4). Catalysed by monoamine oxidase: ABZO31_06520, ABZO31_33650, ABZO31_33655.
  L-Metanephrine => 3-Methoxy-4-hydroxyphenylglycolaldehyde. L-Metanephrine + H2O + Oxygen <=> 3-Methoxy-4-hydroxyphenylglycolaldehyde + Hydrogen peroxide + Methylamine (R04894, EC 1.4.3.4). Catalysed by monoamine oxidase: ABZO31_06520, ABZO31_33650, ABZO31_33655.
  3,4-Dihydroxyphenylethyleneglycol <=> 3,4-Dihydroxymandelaldehyde. 3,4-Dihydroxyphenylethyleneglycol + NAD+ <=> 3,4-Dihydroxymandelaldehyde + NADH + H+ (R04880, EC 1.1.1.1). Catalysed by S-(hydroxymethyl)glutathione dehydrogenase / alcohol dehydrogenase: ABZO31_06060, ABZO31_09280, ABZO31_28855.
